A KEGG organism pathway
Organism: Caprimulgus europaeus (Eurasian nightjar)
Derived from the reference map by orthology, which does not show that the pathway is active here.
Only part of this genome's gene assignments is listed here.

Reactions:
  (2R)-3-Sulfolactate <=> 3-Sulfopyruvate. (2R)-3-Sulfolactate + NAD+ <=> 3-Sulfopyruvate + NADH + H+ (R07136, EC 1.1.1.37). Catalysed by malate dehydrogenase: MDH2 (306727625).

This pathway is Sulfoquinovose metabolism - Caprimulgus europaeus (Eurasian nightjar).
KEGG pathway ceur00566
